Gut microbiome atlas model msp_0201: Glycerolipid metabolism
Organism: Akkermansia sp. KLE1605 (metagenomic species pangenome msp_0201)
13 reactions.
The model file names no subsystems; reactions are grouped by the subsystem or pathway that their identifiers have in BiGG, VMH, KEGG or MetaCyc, so a group may be only a fragment of its pathway.

1. Glycerol:NAD+ oxidoreductase (rxn00762), EC 1.1.1.6
   NADH + H+ + Glycerone -> NAD + Glycerol  (cytosol)

2. Glycerol:NAD+ oxidoreductase (rxn00763), EC 1.1.1.1, 1.1.1.2, 1.1.1.21, 1.1.1.72
   NADH + H+ + D-Glyceraldehyde -> NAD + Glycerol  (cytosol)

3. Glycerol:NADP+ oxidoreductase (rxn00765), EC 1.1.1.1, 1.1.1.2, 1.1.1.21, 1.1.1.72
   NADPH + H+ + D-Glyceraldehyde -> NADP + Glycerol  (cytosol)

4. D-Glyceraldehyde:NAD+ oxidoreductase (rxn01286), EC 1.2.1.3
   H2O + NAD + D-Glyceraldehyde -> NADH + 2 H+ + Glycerate  (cytosol)

5. acyl-CoA:sn-glycerol-3-phosphate 1-O-acyltransferase (rxn05901), EC 2.3.1.15
   Glycerol-3-phosphate + Acyl-CoA -> CoA + 1-Acyl-sn-glycerol 3-phosphate  (cytosol)

6. 1-acylglycerol-3-phosphate O-acyltransferase (rxn06140), EC 2.3.1.51
   1-Acyl-sn-glycerol 3-phosphate + Acyl-CoA -> CoA + 1,2-diacyl-sn-glycerol 3-phosphate  (cytosol)

7. Digalactosyl-diacylglycerol galactohydrolase (rxn11609), EC 3.2.1.22
   H2O + DGDG -> Galactose + MGDG  (cytosol)

8. ATP:1,2-diacylglycerol 3-phosphotransferase (rxn06139), EC 2.7.1.107
   ATP + 1,2-Diacyl-sn-glycerol -> ADP + 1,2-diacyl-sn-glycerol 3-phosphate  (cytosol)

9. 1,2-Diacyl-sn-glycerol acylhydrolase (rxn06217), EC 3.1.1.3, 3.1.1.79
   H2O + 1,2-Diacyl-sn-glycerol -> Carboxylic acid + H+ + Glyceride  (cytosol)

10. UDPglucose:1,2-diacylglycerol 3-D-glucosyltransferase (rxn06219), EC 2.4.1.157
   UDP-glucose + 1,2-Diacyl-sn-glycerol <-> UDP + Glcbeta1->3acyl2Gro  (cytosol)

11. Diglucosyl diacylglycerol synthase (rxn06671), EC 2.4.1.-
   UDP-glucose + Glcbeta1->3acyl2Gro <-> UDP + Diglucosyl-diacylglycerol  (cytosol)

12. Phosphatidylglycerol:membrane-derived-oligosaccharide-D-glucose (rxn06850), EC 2.7.8.20
   Phosphatidylglycerol + Diglucosyl-diacylglycerol <-> 1,2-Diacyl-sn-glycerol + Glycerophosphoglycoglycerolipid  (cytosol)

13. UDP-sulfoquinovose:diacylglycerol alpha-D-sulfoquinovosyltransferase (rxn07172), EC 2.4.1.-
   UDP-6-sulfoquinovose + 1,2-Diacyl-sn-glycerol <-> UDP + SQDG  (cytosol)